Organism: Utricularia gibba
Source: MapMan bin assignment (PLAZA 5.0)

Catalytic component (1):
unitig_0.g685

Regulatory component (2):
unitig_26.g9987, unitig_749.g13983

MapMan bin: Cellular respiration > tricarboxylic acid cycle > isocitrate dehydrogenase heterodimer
Identifier: 2.3.3
Parent bin: Cellular respiration > tricarboxylic acid cycle
Child terms with annotated genes: Cellular respiration > tricarboxylic acid cycle > isocitrate dehydrogenase heterodimer > catalytic component (1); Cellular respiration > tricarboxylic acid cycle > isocitrate dehydrogenase heterodimer > regulatory component (2)
